Degradation of flavonoids - Paucilactobacillus hokkaidonensis
KEGG pathway lho00946
Organism: Paucilactobacillus hokkaidonensis (Prokaryotes > Bacteria > Bacilli > Paucilactobacillus)
Genes are placed on KEGG's reference pathway by orthology. The organism may not use every step.
Only part of this genome's gene assignments is listed here.
Class: Metabolism > Biosynthesis of other secondary metabolites

## Reactions
- Daidzin => Daidzein. Daidzin + H2O <=> Daidzein + beta-D-Glucose (R13051, EC 3.2.1.21). Catalysed by beta-glucosidase: LOOC260_119160.
- Genistin => Genistein. Genistin + H2O <=> Genistein + beta-D-Glucose (R13052, EC 3.2.1.21). Catalysed by beta-glucosidase: LOOC260_119160.
- Isoquercitrin => Quercetin. Isoquercitrin + H2O <=> Quercetin + beta-D-Glucose (R13065, EC 3.2.1.21). Catalysed by beta-glucosidase: LOOC260_119160.
- Naringenin 7-O-beta-D-glucoside => Naringenin. Naringenin 7-O-beta-D-glucoside + H2O <=> Naringenin + beta-D-Glucose (R13081, EC 3.2.1.21). Catalysed by beta-glucosidase: LOOC260_119160.
